A KEGG organism pathway
Organism: Streptomyces yunnanensis (Prokaryotes > Bacteria > Actinomycetota > Streptomyces)
Genes are placed on KEGG's reference pathway by orthology. The organism may not use every step.

Reaction sequence 1
Step 1: Propanoyl-CoA => (S)-Methylmalonyl-CoA. ATP + Propanoyl-CoA + HCO3- <=> ADP + Orthophosphate + (S)-Methylmalonyl-CoA (R01859, EC 6.4.1.3). Catalysed by acetyl-CoA/propionyl-CoA/long-chain acyl-CoA carboxylase, biotin carboxylase, biotin carboxyl carrier protein: MOV08_16630; propionyl-CoA/long-chain acyl-CoA carboxylase carboxyl transferase subunit: MOV08_16590; acyl-CoA carboxylase epsilon subunit: MOV08_16595.
Step 2: (S)-Methylmalonyl-CoA <=> (R)-Methylmalonyl-CoA. (R)-Methylmalonyl-CoA <=> (S)-Methylmalonyl-CoA (R02765, EC 5.1.99.1). Catalysed by methylmalonyl-CoA/ethylmalonyl-CoA epimerase: mce (MOV08_14475).
Step 3: (R)-Methylmalonyl-CoA <=> Succinyl-CoA (R00833, EC 5.4.99.2). Catalysed by methylmalonyl-CoA mutase: MOV08_09105, scpA (MOV08_09110); methylmalonyl-CoA mutase, N-terminal domain: MOV08_16940.

Reaction sequence 2 (genes listed for only part of it)
Step 1: L-Leucine <=> 4-Methyl-2-oxopentanoate. L-Leucine + 2-Oxoglutarate <=> 4-Methyl-2-oxopentanoate + L-Glutamate (R01090, EC 2.6.1.42). Catalysed by branched-chain amino acid aminotransferase: MOV08_12430, MOV08_13845, MOV08_33085.
Step 2: 4-Methyl-2-oxopentanoate + Enzyme N6-(lipoyl)lysine => [Dihydrolipoyllysine-residue (2-methylpropanoyl)transferase] S-(3-methylbutanoyl)dihydrolipoyllysine. 4-Methyl-2-oxopentanoate + Thiamin diphosphate <=> 3-Methyl-1-hydroxybutyl-ThPP + CO2 (R07601, EC 1.2.4.4). Catalysed by 2-oxoisovalerate dehydrogenase E1 component subunit alpha: pdhA (MOV08_21725), pdhA (MOV08_21795); 2-oxoisovalerate dehydrogenase E1 component subunit beta: MOV08_21730, MOV08_21800. Then: 3-Methyl-1-hydroxybutyl-ThPP + Enzyme N6-(lipoyl)lysine <=> [Dihydrolipoyllysine-residue (2-methylpropanoyl)transferase] S-(3-methylbutanoyl)dihydrolipoyllysine + Thiamin diphosphate (R07602, EC 1.2.4.4). Catalysed by 2-oxoisovalerate dehydrogenase E1 component subunit alpha: pdhA; 2-oxoisovalerate dehydrogenase E1 component subunit beta: MOV08_21730, MOV08_21800.
Step 3: [Dihydrolipoyllysine-residue (2-methylpropanoyl)transferase] S-(3-methylbutanoyl)dihydrolipoyllysine => 3-Methylbutanoyl-CoA + Enzyme N6-(dihydrolipoyl)lysine. 3-Methylbutanoyl-CoA + Enzyme N6-(dihydrolipoyl)lysine <=> CoA + [Dihydrolipoyllysine-residue (2-methylpropanoyl)transferase] S-(3-methylbutanoyl)dihydrolipoyllysine (R04097, EC 2.3.1.168). Catalysed by 2-oxoisovalerate dehydrogenase E2 component (dihydrolipoyl transacylase): MOV08_21735, MOV08_21805.
Step 4: Enzyme N6-(dihydrolipoyl)lysine => Enzyme N6-(lipoyl)lysine. Enzyme N6-(dihydrolipoyl)lysine + NAD+ <=> Enzyme N6-(lipoyl)lysine + NADH + H+ (R07618, EC 1.8.1.4). Catalysed by dihydrolipoyl dehydrogenase: lpdA (MOV08_11515), lpdA (MOV08_29510), lpdA (MOV08_38980).
Step 5: From the product of step 3: 3-Methylbutanoyl-CoA => 3-Methylcrotonyl-CoA. 3-Methylbutanoyl-CoA + FAD <=> 3-Methylcrotonyl-CoA + FADH2 (R04095, EC 1.3.8.7). Catalysed by acyl-CoA dehydrogenase: MOV08_09645, MOV08_31925, MOV08_38635, MOV08_39605, MOV08_42050.
Step 6: 3-Methylcrotonyl-CoA => 3-Methylglutaconyl-CoA. ATP + 3-Methylcrotonyl-CoA + HCO3- <=> ADP + Orthophosphate + 3-Methylglutaconyl-CoA (R04138, EC 6.4.1.4). Catalysed by 3-methylcrotonyl-CoA carboxylase alpha subunit: MOV08_26705; 3-methylcrotonyl-CoA carboxylase beta subunit: MOV08_26710.
Step 7: 3-Methylglutaconyl-CoA <=> (S)-3-Hydroxy-3-methylglutaryl-CoA. Reaction R02085. No gene is listed for this step.
Step 8: (S)-3-Hydroxy-3-methylglutaryl-CoA => Acetoacetate. (S)-3-Hydroxy-3-methylglutaryl-CoA <=> Acetyl-CoA + Acetoacetate (R01360, EC 4.1.3.4). Catalysed by hydroxymethylglutaryl-CoA lyase: MOV08_26700.

Further reactions
- 3-Methyl-2-oxobutanoic acid + Thiamin diphosphate => 2-Methyl-1-hydroxypropyl-ThPP. 3-Methyl-2-oxobutanoic acid + Thiamin diphosphate <=> 2-Methyl-1-hydroxypropyl-ThPP + CO2 (R07599, EC 1.2.4.4). Catalysed by 2-oxoisovalerate dehydrogenase E1 component subunit alpha: pdhA; 2-oxoisovalerate dehydrogenase E1 component subunit beta: MOV08_21730, MOV08_21800.
- 2-Methyl-1-hydroxypropyl-ThPP + Enzyme N6-(lipoyl)lysine <=> [Dihydrolipoyllysine-residue (2-methylpropanoyl)transferase] S-(2-methylpropanoyl)dihydrolipoyllysine + Thiamin diphosphate (R07600, EC 1.2.4.4). Catalysed by 2-oxoisovalerate dehydrogenase E1 component subunit alpha: pdhA; 2-oxoisovalerate dehydrogenase E1 component subunit beta: MOV08_21730, MOV08_21800.
- (S)-3-Methyl-2-oxopentanoic acid + Thiamin diphosphate => 2-Methyl-1-hydroxybutyl-ThPP. (S)-3-Methyl-2-oxopentanoic acid + Thiamin diphosphate <=> 2-Methyl-1-hydroxybutyl-ThPP + CO2 (R07603, EC 1.2.4.4). Catalysed by 2-oxoisovalerate dehydrogenase E1 component subunit alpha: pdhA; 2-oxoisovalerate dehydrogenase E1 component subunit beta: MOV08_21730, MOV08_21800.
- Enzyme N6-(lipoyl)lysine + 2-Methyl-1-hydroxybutyl-ThPP => [Dihydrolipoyllysine-residue (2-methylpropanoyl)transferase] S-(2-methylbutanoyl)dihydrolipoyllysine + Thiamin diphosphate. 2-Methyl-1-hydroxybutyl-ThPP + Enzyme N6-(lipoyl)lysine <=> [Dihydrolipoyllysine-residue (2-methylpropanoyl)transferase] S-(2-methylbutanoyl)dihydrolipoyllysine + Thiamin diphosphate (R07604, EC 1.2.4.4). Catalysed by 2-oxoisovalerate dehydrogenase E1 component subunit alpha: pdhA; 2-oxoisovalerate dehydrogenase E1 component subunit beta: MOV08_21730, MOV08_21800.
- [Dihydrolipoyllysine-residue (2-methylpropanoyl)transferase] S-(2-methylbutanoyl)dihydrolipoyllysine => (S)-2-Methylbutanoyl-CoA + Enzyme N6-(dihydrolipoyl)lysine. (S)-2-Methylbutanoyl-CoA + Enzyme N6-(dihydrolipoyl)lysine <=> CoA + [Dihydrolipoyllysine-residue (2-methylpropanoyl)transferase] S-(2-methylbutanoyl)dihydrolipoyllysine (R03174, EC 2.3.1.168). Catalysed by 2-oxoisovalerate dehydrogenase E2 component (dihydrolipoyl transacylase): MOV08_21735, MOV08_21805.
- (S)-2-Methylbutanoyl-CoA => 2-Methylbut-2-enoyl-CoA. (S)-2-Methylbutanoyl-CoA + Acceptor <=> 2-Methylbut-2-enoyl-CoA + Reduced acceptor (R03172, EC 1.3.8.5, 1.3.8.7). Catalysed by acyl-CoA dehydrogenase: MOV08_09645, MOV08_31925, MOV08_38635, MOV08_39605, MOV08_42050; short-chain 2-methylacyl-CoA dehydrogenase: MOV08_26695.
- 2-Methylbut-2-enoyl-CoA => (2S,3S)-3-Hydroxy-2-methylbutanoyl-CoA. (2S,3S)-3-Hydroxy-2-methylbutanoyl-CoA <=> 2-Methylbut-2-enoyl-CoA + H2O (R04204, EC 4.2.1.17). Catalysed by enoyl-CoA hydratase: MOV08_09655, MOV08_14235, MOV08_37595; 3-hydroxyacyl-CoA dehydrogenase / enoyl-CoA hydratase / 3-hydroxybutyryl-CoA epimerase: MOV08_08950.
- (2S,3S)-3-Hydroxy-2-methylbutanoyl-CoA <=> 2-Methylacetoacetyl-CoA. (2S,3S)-3-Hydroxy-2-methylbutanoyl-CoA + NAD+ <=> 2-Methylacetoacetyl-CoA + NADH + H+ (R04203, EC 1.1.1.35). Catalysed by 3-hydroxyacyl-CoA dehydrogenase / enoyl-CoA hydratase / 3-hydroxybutyryl-CoA epimerase: MOV08_08950.
- 2-Methylacetoacetyl-CoA => Propanoyl-CoA + Acetyl-CoA. Propanoyl-CoA + Acetyl-CoA <=> CoA + 2-Methylacetoacetyl-CoA (R00927, EC 2.3.1.16). Catalysed by acetyl-CoA acyltransferase: MOV08_04910, MOV08_11765, MOV08_28695, MOV08_28830.
- Acetyl-CoA <=> Acetoacetyl-CoA. 2 Acetyl-CoA <=> CoA + Acetoacetyl-CoA (R00238, EC 2.3.1.16, 2.3.1.9). Catalysed by acetyl-CoA C-acetyltransferase: MOV08_04910, MOV08_28695, MOV08_08955, MOV08_14470, MOV08_25250, MOV08_34395; acetyl-CoA acyltransferase: MOV08_04910, MOV08_11765, MOV08_28695, MOV08_28830.
- [Dihydrolipoyllysine-residue (2-methylpropanoyl)transferase] S-(2-methylpropanoyl)dihydrolipoyllysine => 2-Methylpropanoyl-CoA + Enzyme N6-(dihydrolipoyl)lysine. 2-Methylpropanoyl-CoA + Enzyme N6-(dihydrolipoyl)lysine <=> CoA + [Dihydrolipoyllysine-residue (2-methylpropanoyl)transferase] S-(2-methylpropanoyl)dihydrolipoyllysine (R02662, EC 2.3.1.168). Catalysed by 2-oxoisovalerate dehydrogenase E2 component (dihydrolipoyl transacylase): MOV08_21735, MOV08_21805.
- 2-Methylpropanoyl-CoA => 2-Methylprop-2-enoyl-CoA. 2-Methylpropanoyl-CoA + Acceptor <=> 2-Methylprop-2-enoyl-CoA + Reduced acceptor (R02661, EC 1.3.8.5, 1.3.8.7). Catalysed by acyl-CoA dehydrogenase: MOV08_09645, MOV08_31925, MOV08_38635, MOV08_39605, MOV08_42050; short-chain 2-methylacyl-CoA dehydrogenase: MOV08_26695.
- 2-Methylprop-2-enoyl-CoA => (S)-3-Hydroxyisobutyryl-CoA. 2-Methylprop-2-enoyl-CoA + H2O <=> (S)-3-Hydroxyisobutyryl-CoA (R04224, EC 4.2.1.17). Catalysed by enoyl-CoA hydratase: MOV08_09655, MOV08_14235, MOV08_37595; 3-hydroxyacyl-CoA dehydrogenase / enoyl-CoA hydratase / 3-hydroxybutyryl-CoA epimerase: MOV08_08950.
- (S)-3-Hydroxyisobutyrate <=> (S)-Methylmalonate semialdehyde. (S)-3-Hydroxyisobutyrate + NAD+ <=> (S)-Methylmalonate semialdehyde + NADH + H+ (R05066, EC 1.1.1.31). Catalysed by 3-hydroxyisobutyrate dehydrogenase: MOV08_28345, mmsB (MOV08_37590).
- (S)-Methylmalonate semialdehyde => Methylmalonate. (S)-Methylmalonate semialdehyde + NAD+ + H2O <=> Methylmalonate + NADH + H+ (R03869, EC 1.2.1.3). Catalysed by aldehyde dehydrogenase (NAD+): MOV08_00995, MOV08_02785, MOV08_16720, MOV08_19200, MOV08_28745, MOV08_31820.
- Methylmalonate => (R)-Methylmalonyl-CoA. Methylmalonate + CoA + ATP <=> (R)-Methylmalonyl-CoA + AMP + Diphosphate (R03383, EC 6.2.1.-). Catalysed by malonyl-CoA/methylmalonyl-CoA synthetase: MOV08_34800.
- 3-Methylcrotonyl-CoA <=> 3-Hydroxyisovaleryl-CoA. 3-Hydroxyisovaleryl-CoA <=> 3-Methylcrotonyl-CoA + H2O (R04137, EC 4.2.1.17). Catalysed by enoyl-CoA hydratase: MOV08_09655, MOV08_14235, MOV08_37595; 3-hydroxyacyl-CoA dehydrogenase / enoyl-CoA hydratase / 3-hydroxybutyryl-CoA epimerase: MOV08_08950.
- Acetoacetate <=> Acetoacetyl-CoA. Succinyl-CoA + Acetoacetate <=> Succinate + Acetoacetyl-CoA (R00410, EC 2.8.3.5). Catalysed by 3-oxoacid CoA-transferase subunit A: MOV08_40565; 3-oxoacid CoA-transferase subunit B: MOV08_40570.
- Acetoacetate => Acetoacetyl-CoA. ATP + Acetoacetate + CoA <=> AMP + Diphosphate + Acetoacetyl-CoA (R01357, EC 6.2.1.16). Catalysed by acetoacetyl-CoA synthetase: MOV08_34585.
- L-Valine <=> 3-Methyl-2-oxobutanoic acid. L-Valine + 2-Oxoglutarate <=> 3-Methyl-2-oxobutanoic acid + L-Glutamate (R01214, EC 2.6.1.42). Catalysed by branched-chain amino acid aminotransferase: MOV08_12430, MOV08_13845, MOV08_33085.
- L-Valine <=> 3-Methyl-2-oxobutanoic acid. L-Valine + H2O + NAD+ <=> 3-Methyl-2-oxobutanoic acid + Ammonia + NADH + H+ (R01434, EC 1.4.1.23). Catalysed by valine dehydrogenase (NAD+): MOV08_22695.
- 2-Methyl-3-oxopropanoate => Propanoyl-CoA. 2-Methyl-3-oxopropanoate + CoA + NAD+ <=> Propanoyl-CoA + CO2 + NADH + H+ (R00922, EC 1.2.1.27). Catalysed by malonate-semialdehyde dehydrogenase (acetylating) / methylmalonate-semialdehyde dehydrogenase: MOV08_26920, MOV08_37575.
- L-Isoleucine <=> (S)-3-Methyl-2-oxopentanoic acid. L-Isoleucine + 2-Oxoglutarate <=> (S)-3-Methyl-2-oxopentanoic acid + L-Glutamate (R02199, EC 2.6.1.42). Catalysed by branched-chain amino acid aminotransferase: MOV08_12430, MOV08_13845, MOV08_33085.
- L-3-Aminoisobutanoate <=> (S)-Methylmalonate semialdehyde. L-3-Aminoisobutanoate + 2-Oxoglutarate <=> (S)-Methylmalonate semialdehyde + L-Glutamate (R04188, EC 2.6.1.22). Catalysed by 4-aminobutyrate aminotransferase / (S)-3-amino-2-methylpropionate transaminase / 5-aminovalerate transaminase: gabT (MOV08_13215).

This pathway is Valine, leucine and isoleucine degradation - Streptomyces yunnanensis.
KEGG pathway syun00280
Class: Metabolism > Amino acid metabolism

Modules complete in this genome
- Propanoyl-CoA metabolism, propanoyl-CoA => succinyl-CoA (M00741)
